# Cell cycle - yeast - Sugiyamaella lignohabitans
KEGG pathway slb04111
Organism: Sugiyamaella lignohabitans (Eukaryotes > Fungi > Ascomycetes > Dipodascomycetes)
Derived from the reference map by orthology, which does not show that the pathway is active here.
Class: Cellular Processes > Cell growth and death

Interactions and regulation (reference wiring, genes placed by orthology):
  Key: -> activation, -| inhibition, => induced expression, =| repressed expression, --- binding, -+- dissociation, ..> indirect effect, -/- lost interaction, ... state change.
  MPS1 -> AWJ20_1462 [MAD1] (phosphorylation)
  AWJ20_1462 [MAD1] -+- the complex of MAD2 + CDC20
  the complex of MAD2 + CDC20 -> the complex of MAD2 + CDC20 + BUB3
  the complex of MAD2 + CDC20 + BUB3 -| the complex of APC1 group (APC1, APC2, CDC27, APC5, CDC16, CDC23, DOC1, AWJ20_4839 [APC4]) + CDC20
  the complex of APC1 group + CDC20 -| CDH1 (ubiquitination)
  RAD17 --- RAD24
  MCM1 --- YOX1
  SWI6 =| YOX1
  CDC4 -| CDC6 (ubiquitination)
  CDC6 --- ORC1 group (ORC1, ORC2, ORC4, ORC6, AWJ20_2062 [ORC3])
  ORC1 group --- MCM5 group (MCM5, MCM7, MCM4, MCM2, MCM3, MCM6)
  the complex of BUB1 + BUB3 -> CDC20 (phosphorylation)
  BUB3 -> the complex of MAD2 + CDC20 + BUB3
  RAD9 -> CHK1 (indirect effect)
  CDC28 -> SWI6 (phosphorylation)
  CDC28 ..> the complex of PHO85 + PCL1
  CDC28 -> SWI6 (phosphorylation)
  CDC28 -> CDC6 (phosphorylation)
  MIH1 -> CDC28 (dephosphorylation)
  ESP1 -| the complex of SMC1 + AWJ20_4973 [SCC1] + IRR1
  PHO81 -| PHO85
  PHO81 is linked to Orthophosphate (relation type not given)
  CDC45 --- MCM5 group
  the complex of DBF4 + CDC7 -> MCM5 group (phosphorylation)
  MET30 -| SWE1 (ubiquitination)
  SWE1 -| the complex of CDC28 + CLB2 (phosphorylation)
  the complex of HSL1 + HSL7 -| SWE1 (phosphorylation)
  the complex of APC1 group + CDH1 -| CDC5; CLB2 (ubiquitination)
  CDC5 -| SWE1 (phosphorylation)
  the complex of DBF20 + MOB1 -> CDC14 (phosphorylation)
  CDC14 -> CDH1 (dephosphorylation)

Genes:
  CDC28 (AWJ20_3072): cyclin-dependent serine/threonine-protein kinase CDC28 [K04563; EC 2.7.11.22]
  SWI6 (AWJ20_3076): transcriptional regulator SWI6 [K06648]
  MBP1 (AWJ20_40): transcription factor MBP1 [K06647]
  CDC6 (AWJ20_1370): AAA family ATPase CDC6 [K02213]
  ORC1 (AWJ20_3938): origin recognition complex subunit 1 [K02603]
  ORC2 (AWJ20_4222): origin recognition complex subunit 2 [K02604]
  AWJ20_2062: hypothetical protein [K02605]
  ORC4 (AWJ20_4111): origin recognition complex subunit 4 [K02606]
  ORC6 (AWJ20_3576): Origin recognition complex subunit 6 [K02608]
  MCM2 (AWJ20_2008): MCM DNA helicase complex subunit MCM2 [K02540; EC 5.6.2.3]
  MCM3 (AWJ20_5124): MCM DNA helicase complex subunit MCM3 [K02541; EC 5.6.2.3]
  MCM4 (AWJ20_4769): MCM DNA helicase complex subunit MCM4 [K02212; EC 5.6.2.3]
  MCM5 (AWJ20_643): MCM DNA helicase complex subunit MCM5 [K02209; EC 5.6.2.3]
  MCM6 (AWJ20_1084): MCM DNA helicase complex subunit MCM6 [K02542; EC 5.6.2.3]
  MCM7 (AWJ20_1573): mini-chromosome maintenance complex protein 7 [K02210; EC 5.6.2.3]
  CDC7 (AWJ20_4474): serine/threonine protein kinase CDC7 [K02214; EC 2.7.11.1]
  DBF4 (AWJ20_2713): protein serine/threonine kinase activating protein DBF4 [K02309]
  CDC45 (AWJ20_2934): Cdc45p [K06628]
  MCM1 (AWJ20_1913): transcription factor MCM1 [K12412]
  YOX1 (AWJ20_1409): Yox1p [K12411]
  FUS3 (AWJ20_4514): mitogen-activated serine/threonine-protein kinase FUS3 [K04371; EC 2.7.11.24]
  APC1 (AWJ20_388): anaphase promoting complex subunit 1 [K03348]
  APC2 (AWJ20_392): anaphase promoting complex subunit 2 [K03349]
  CDC27 (AWJ20_29): anaphase promoting complex subunit CDC27 [K03350]
  AWJ20_4839: hypothetical protein [K03351]
  APC5 (AWJ20_431): anaphase promoting complex subunit 5 [K03352]
  CDC16 (AWJ20_1565): anaphase promoting complex subunit CDC16 [K03353]
  CDC23 (AWJ20_3519): anaphase promoting complex subunit CDC23 [K03355]
  DOC1 (AWJ20_3490): anaphase promoting complex subunit DOC1 [K03357]
  CDC20 (AWJ20_2787): ubiquitin-protein transferase activating protein CDC20 [K03363]
  GRR1 (AWJ20_3512): SCF ubiquitin ligase complex subunit GRR1 [K03360]
  CDC4 (AWJ20_1886): SCF ubiquitin ligase complex subunit CDC4 [K03361]
  CDC4 (AWJ20_3845): SCF ubiquitin ligase complex subunit CDC4 [K03361]
  PCL1 (AWJ20_962): Pcl1p [K06656]
  PHO85 (AWJ20_3000): cyclin-dependent serine/threonine-protein kinase PHO85 [K06655; EC 2.7.11.22]
  PHO81 (AWJ20_3399): Pho81p [K06653]
  CLB4 (AWJ20_1201): B-type cyclin CLB4 [K06659]
  MPS1 (AWJ20_3797): serine/threonine/tyrosine protein kinase MPS1 [K08866; EC 2.7.12.1]
  AWJ20_1462: hypothetical protein [K06679]
  MAD2 (AWJ20_719): spindle checkpoint protein MAD2 [K02537]
  BUB1 (AWJ20_1635): protein kinase BUB1 [K02178; EC 2.7.11.1]
  BUB3 (AWJ20_1104): Bub3p [K02180]
  DAM1 (AWJ20_782): Dam1p [K02307]
  CHK1 (AWJ20_2911): serine/threonine protein kinase CHK1 [K02216; EC 2.7.11.1]
  ESP1 (AWJ20_4184): Esp1p [K02365; EC 3.4.22.49]
  CDC55 (AWJ20_5105): protein phosphatase 2A regulatory subunit CDC55 [K04354]
  PPH21 (AWJ20_1003): phosphoprotein phosphatase 2A catalytic subunit PPH21 [K04382; EC 3.1.3.16]
  PPH21 (AWJ20_4729): phosphoprotein phosphatase 2A catalytic subunit PPH21 [K04382; EC 3.1.3.16]
  TPD3 (AWJ20_4688): protein phosphatase 2A structural subunit TPD3 [K03456]
  CDC5 (AWJ20_4043): polo kinase CDC5 [K06660; EC 2.7.11.21]
  TEM1 (AWJ20_4051): Ras family GTPase TEM1 [K06682]
  DBF20 (AWJ20_823): serine/threonine-protein kinase DBF20 [K06684; EC 2.7.11.-]
  MOB1 (AWJ20_4534): Mob1p [K06685]
  CDC14 (AWJ20_2734): phosphoprotein phosphatase CDC14 [K06639; EC 3.1.3.16, 3.1.3.48]
  CDH1 (AWJ20_1089): Cdh1p [K03364]
  CLB2 (AWJ20_297): B-type cyclin CLB2 [K23469]
  MIH1 (AWJ20_2676): putative tyrosine protein phosphatase MIH1 [K02555; EC 3.1.3.48]
  SWE1 (AWJ20_4667): tyrosine protein kinase SWE1 [K03114; EC 2.7.11.1]
  MET30 (AWJ20_269): Met30p [K10259]
  YAK1 (AWJ20_3281): serine/threonine protein kinase YAK1 [K18669; EC 2.7.12.1]
  HSL1 (AWJ20_4720): protein kinase HSL1 [K02515; EC 2.7.11.-]
  HSL7 (AWJ20_4017): Hsl7p [K02516; EC 2.1.1.320]
  RAD17 (AWJ20_4984): Rad17p [K02830; EC 3.1.11.2]
  RAD24 (AWJ20_1345): Rad24p [K06662]
  RAD9 (AWJ20_4620): chromatin-binding protein RAD9 [K06661]
  MRC1 (AWJ20_3674): chromatin-modulating protein MRC1 [K11272]
  RFX1 (AWJ20_2375): Rfx1p [K09173]
  CYC8 (AWJ20_3558): transcription regulator CYC8 [K06665]
  TUP1 (AWJ20_3446): chromatin-silencing transcriptional regulator TUP1 [K06666]
  SMC1 (AWJ20_4226): cohesin subunit SMC1 [K06636]
  AWJ20_4973: Double-strand-break repair protein rad21-like protein 1 [K06670]
  IRR1 (AWJ20_3339): Irr1p [K06671]
  AWJ20_3008: hypothetical protein [K06672]
  SMC2 (AWJ20_2079): condensin subunit SMC2 [K06674]
  SMC4 (AWJ20_1985): condensin subunit SMC4 [K06675]
  BRN1 (AWJ20_4710): Brn1p [K06676]
  YCS4 (AWJ20_1400): Ycs4p [K06677]
  YCG1 (AWJ20_2728): Ycg1p [K06678]
